One subsystem of AGORA2 Streptococcus thoraltensis DSM 12221, a genome-scale metabolic model of Streptococcus thoraltensis DSM 12221, version 2.01: 3 reactions and 5 genes.

1. Dimethylallyltranstransferase, EC 2.5.1.1
   Dimethylallyl diphosphate + Isopentenyl diphosphate -> Geranyl diphosphate + Diphosphate  (cytosol)
   Genes: (g.29709.CDS.699 or g.29709.CDS.1704) and (g.29709.CDS.1704 or g.29709.CDS.699) and (g.29709.CDS.699 or g.29709.CDS.1704) and (g.29709.CDS.1704 or g.29709.CDS.699)

2. Geranyltranstransferase, EC 2.5.1.10
   Geranyl diphosphate + Isopentenyl diphosphate -> Farnesyl diphosphate + Diphosphate  (cytosol)
   Genes: ((g.29709.CDS.699 or g.29709.CDS.1704) and (g.29709.CDS.1704 or g.29709.CDS.699) and (g.29709.CDS.1704 or g.29709.CDS.699) and (g.29709.CDS.699 or g.29709.CDS.1704)) or (g.29709.CDS.1704 or g.29709.CDS.699)

3. Farnesyltranstransferase, EC 2.5.1.29
   Farnesyl diphosphate + Isopentenyl diphosphate -> 2-trans,6-trans,10-trans-geranylgeranyl diphosphate(3-) + Diphosphate  (cytosol)
   Genes: (g.29709.CDS.1704 or g.29709.CDS.699) or (g.29709.CDS.699 or g.29709.CDS.1704) or (g.29709.CDS.130 or g.29709.CDS.672) or g.29709.CDS.917

Subsystem: Cholesterol metabolism